# Tyrosine metabolism - Actinomyces marmotae
KEGG pathway amam00350
Organism: Actinomyces marmotae (Prokaryotes > Bacteria > Actinomycetota > Actinomyces)
Derived from the reference map by orthology, which does not show that the pathway is active here.
Class: Metabolism > Amino acid metabolism

[Reactions]
- L-Tyrosine <=> 3-(4-Hydroxyphenyl)pyruvate. L-Tyrosine + 2-Oxoglutarate <=> 3-(4-Hydroxyphenyl)pyruvate + L-Glutamate (R00734, EC 2.6.1.1, 2.6.1.9). Catalysed by aspartate aminotransferase: HPC72_08035; histidinol-phosphate aminotransferase: HPC72_04215, hisC (HPC72_00180).
- Succinate semialdehyde => Succinate. Succinate semialdehyde + NAD+ + H2O <=> Succinate + NADH + H+ (R00713, EC 1.2.1.16). Catalysed by succinate-semialdehyde dehydrogenase / glutarate-semialdehyde dehydrogenase: HPC72_08325.
- Succinate semialdehyde => Succinate. Succinate semialdehyde + NADP+ + H2O <=> Succinate + NADPH + H+ (R00714, EC 1.2.1.16, 1.2.1.79). Catalysed by succinate-semialdehyde dehydrogenase / glutarate-semialdehyde dehydrogenase: HPC72_08325.

[Compounds on the reference map, across all species]
Pyruvate; Succinate; L-Tyrosine; Fumarate; Phenol; Acetoacetate; Succinate semialdehyde; 3,4-Dihydroxy-L-phenylalanine; Tyramine; Hydroquinone; Homogentisate; L-Noradrenaline; 2,5-Dihydroxybenzoate; 4-Hydroxyphenylacetate; L-Adrenaline; 4-Coumarate; Dopaquinone; 4-Maleylacetoacetate; 3,5-Diiodo-L-tyrosine; 4-Fumarylacetoacetate; 3,4-Dihydroxyphenylacetate; 3-(4-Hydroxyphenyl)pyruvate; Maleic acid; L-Dopachrome; Thyroxine; Rosmarinate; Maleylpyruvate; N-Methyltyramine; Triiodothyronine; 3-Fumarylpyruvate; 3-Iodo-L-tyrosine; 2-Oxohept-3-enedioate; 4-Chlorophenylacetate; Dopamine; 4-Hydroxyphenylacetaldehyde; (R)-3-(4-Hydroxyphenyl)lactate; 3,4-Dihydroxyphenylacetaldehyde; 3-(3,4-Dihydroxyphenyl)pyruvate; 5-Carboxy-2-oxohept-3-enedioate; 5,6-Dihydroxyindole-2-carboxylate; 5-Carboxymethyl-2-hydroxymuconate; 3-Amino-3-(4-hydroxyphenyl)propanoate; 2-Hydroxy-5-carboxymethylmuconate semialdehyde; 4-(L-Alanin-3-yl)-2-hydroxy-cis,cis-muconate 6-semialdehyde; 5-(L-Alanin-3-yl)-2-hydroxy-cis,cis-muconate 6-semialdehyde; 4-Hydroxyphenylacetyl-CoA; 2-Hydroxy-3-(4-hydroxyphenyl)propenoate; 3,4-Dihydroxyphenylethyleneglycol; 3,4-Dihydroxymandelaldehyde; 5,6-Dihydroxyindole; Indole-5,6-quinone; 3,4-Dihydroxymandelate; 3-Methoxy-4-hydroxyphenylacetaldehyde; Homovanillate; 3-Methoxy-4-hydroxyphenylglycolaldehyde; 3-Methoxy-4-hydroxymandelate; Gentisate aldehyde; 3-Methoxytyramine; L-Metanephrine; L-Normetanephrine; 3-Hydroxyphenylacetate; 3-Methoxy-4-hydroxyphenylethyleneglycol; 4-Hydroxyphenylacetylglutamic acid; p-Hydroxyphenylacetylglycine; 2-Hydroxyhepta-2,4-dienedioate; 2-Carboxy-2,3-dihydro-5,6-dihydroxyindole; 4-Hydroxyphenylethanol; Salidroside; Stizolobate; Stizolobinate; Hordenine; 2,4-Dihydroxyhept-2-enedioate; 3,4-Dihydroxyphenylpropanoate; Cysteinyldopa; Phaeomelanin; Eumelanin; 5,6-Indolequinone-2-carboxylic acid; (R)-3-(3,4-Dihydroxyphenyl)lactate

[Related pathways]
- Citrate cycle (TCA cycle); Phenylalanine metabolism; Phenylalanine, tyrosine and tryptophan biosynthesis; Pyruvate metabolism; Butanoate metabolism
